Organism: Saccharum spontaneum

Inferred computationally, by protein orthology, from the curated rice pathway; names of forms and residue numbers follow that pathway's proteins.

Steps (the source gives no order):

(1) eriodictyol+O2+alpha-ketoglutarate->dihydroquercetin+CO2+succinate
Reaction: eriodictyol + O2 + 2OG => dihydroquercetin + CO2 + SUCCA
Location: cytosol
Catalysed by: Homologues of Flavanone-3-hydroxylase, putative (LOC_Os04g56700.1), flavanone 3-dioxygenase activity (EC 1.14.11.9)
Where:
  2OG = 2-oxoglutarate(2-)
  dihydroquercetin = (+)-taxifolin
  SUCCA = succinate(2-)
  Homologues of Flavanone-3-hydroxylase, putative (LOC_Os04g56700.1) = any of Sspon.05G0001730-3D, Sspon.05G0001730-2B, Sspon.05G0001730-1A

(2) dihydrokaempferol + NADPH + H+ + O2 -> dihydroquercetin + NADP+ + H2O
Reaction: dihydrokaempferol + NADPH + H+ + O2 => dihydroquercetin + NADP+ + H2O
Location: cytosol
Catalysed by: Homologues of flavonoid-3-hydroxylase (LOC_OS10G17260.1), flavonoid 3'-monooxygenase activity (EC 1.14.14.82)
Where:
  Homologues of flavonoid-3-hydroxylase (LOC_OS10G17260.1) = any of Sspon.04G0009150-8P, Sspon.04G0009150-3D, Sspon.04G0009150-2P, Sspon.04G0036270-1D, Sspon.04G0009150-9P, Sspon.04G0009150-1T, Sspon.04G0009150-7P, Sspon.04G0009150-5P

Members (11): Sspon.04G0009150-1T, Sspon.04G0009150-2P, Sspon.04G0009150-3D, Sspon.04G0009150-5P, Sspon.04G0009150-7P, Sspon.04G0009150-8P, Sspon.04G0009150-9P, Sspon.04G0036270-1D, Sspon.05G0001730-1A, Sspon.05G0001730-2B, Sspon.05G0001730-3D

These steps make up the pathway: Leucodelphinidin biosynthesis
Plant Reactome R-SSP-1119322; GO: obsolete leucoanthocyanidin biosynthetic process (GO:0051557)

Part of: Secondary metabolism